Target: Chd3
Organism: Rattus norvegicus (translated from human by orthology)
Evidence: text mining, prediction, high-throughput screens or automatic expansion of pathway diagrams; not curated as such by hand
Identifier: Q2KMK7

Text-mined or predicted regulation:
- Phosphorylation at Ser669 by Cdk2 [KEA; PMID 17570479]; Gsk3b [KEA; PMID 17570479]; A6JJR8 [KEA; PMID 17570479]
- Phosphorylation at Ser1557 by Gsk3b [KEA; PMID 17570479]; A6JJR8 [KEA; PMID 17570479]